A KEGG organism pathway
Organism: Pseudomonas tensinigenes (Prokaryotes > Bacteria > other Gammaproteobacteria > Pseudomonas)
Projected from a reference pathway through KEGG orthologs, so not all of it need apply to this organism.

[Genes]
- mutS (HU718_006790): DNA mismatch repair protein MutS [K03555]
- mutL (HU718_003640): DNA mismatch repair endonuclease MutL [K03572]
- uvrD (HU718_000685): DNA helicase II [K03657; EC 5.6.2.4]
- sbcB (HU718_024000): exodeoxyribonuclease I [K01141; EC 3.1.11.1]
- xseA (HU718_024865): exodeoxyribonuclease VII large subunit [K03601; EC 3.1.11.6]
- HU718_027000: exodeoxyribonuclease VII small subunit [K03602; EC 3.1.11.6]
- recJ (HU718_006295): single-stranded-DNA-specific exonuclease RecJ [K07462; EC 3.1.-.-]
- HU718_027235: single-stranded DNA-binding protein [K03111]
- dnaE (HU718_006700): DNA polymerase III subunit alpha [K02337; EC 2.7.7.7]
- dnaN (HU718_001050): DNA polymerase III subunit beta [K02338; EC 2.7.7.7]
- dnaX (HU718_010310): DNA polymerase III subunit gamma/tau [K02343; EC 2.7.7.7]
- holA (HU718_026775): DNA polymerase III subunit delta [K02340; EC 2.7.7.7]
- HU718_022330: DNA polymerase III subunit delta' [K02341; EC 2.7.7.7]
- dnaQ (HU718_018080): DNA polymerase III subunit epsilon [K02342; EC 2.7.7.7]
- HU718_026585: 3'-5' exonuclease [K02342; EC 2.7.7.7]
- HU718_027960: 3'-5' exonuclease [K02342; EC 2.7.7.7]
- HU718_006060: DNA polymerase III subunit chi [K02339; EC 2.7.7.7]
- ligA (HU718_010290): NAD-dependent DNA ligase LigA [K01972; EC 6.5.1.2]
- ligB (HU718_028380): NAD-dependent DNA ligase LigB [K01972; EC 6.5.1.2]

Name of this pathway: Mismatch repair - Pseudomonas tensinigenes
KEGG pathway ptz03430
Class: Genetic Information Processing > Replication and repair
